Alanine and Aspartate Metabolism in Virgibacillus proomii V P
Subsystem of EMBL GEMs Virgibacillus proomii V P, a genome-scale metabolic model of Virgibacillus proomii V P. It holds 8 reactions and 9 genes.
The model file names no subsystems; reactions are grouped by the subsystem or pathway that their identifiers have in BiGG, VMH, KEGG or MetaCyc, so a group may be only a fragment of its pathway.

- L-Alanine <-> D-Alanine in the cytosol. Alanine racemase (EC 5.1.1.1), encoded by WP_077318369.1.
- L-Asparagine + H2O -> L-Aspartate + Ammonium in the periplasm. L-asparaginase (EC 3.5.1.38), encoded by WP_077319551.1.
- L-Asparagine + H2O -> L-Aspartate + Ammonium in the cytosol. L-asparaginase (EC 3.5.1.38), encoded by WP_077319551.1 or WP_077320643.1.
- L-Aspartate + ATP + L-Glutamine + H2O -> AMP + L-Asparagine + L-Glutamate + H+ + Diphosphate in the cytosol. Asparagine synthase (glutamine-hydrolysing) (EC 6.3.5.4), encoded by WP_077317664.1 or WP_077319890.1.
- 2-Oxoglutarate + L-Aspartate <-> L-Glutamate + Oxaloacetate in the cytosol. Aspartate transaminase (EC 2.6.1.1), encoded by WP_077318036.1 or WP_077320594.1.
- L-Alanine + Oxaloacetate <-> L-Aspartate + Pyruvate in the cytosol. E L-alanine-alpha-keto acid aminotransferase (EC 2.6.1.12), encoded by WP_077317929.1.
- L-Aspartate + ATP + Ammonium -> AMP + L-Asparagine + H+ + Diphosphate in the cytosol. Asparagine synthetase (EC 6.3.1.1), encoded by WP_077319551.1.
- L-Aspartate + H2O + O2 -> Hydrogen peroxide + Ammonium + Oxaloacetate in the cytosol. L-aspartate oxidase (EC 1.4.3.2), encoded by WP_077321439.1.